EMBL GEMs Tetragenococcus solitarius NBRC 100494: Butanoate metabolism
Organism: Tetragenococcus solitarius NBRC 100494
3 reactions and 2 genes.
The model file names no subsystems; reactions are grouped by the subsystem or pathway that their identifiers have in BiGG, VMH, KEGG or MetaCyc, so a group may be only a fragment of its pathway.

1. Butyrate kinase, EC 2.7.2.7
   ATP + Butyrate (n-C4:0) → ADP + Butanoyl phosphate  (cytosol)

2. Phosphate butyryltransferase, EC 2.3.1.19
   Butanoyl-CoA + Phosphate ⇌ Coenzyme A + Butanoyl phosphate  (cytosol)
   Genes: WP_068707622.1

3. HCO3 equilibration reaction, EC 4.2.1.1
   CO2 + H2O ⇌ H+ + Bicarbonate  (cytosol)
   Genes: WP_068706848.1 (can also be spontaneous)